A KEGG organism pathway
Organism: Magnetospirillum gryphiswaldense MSR-1 (Prokaryotes > Bacteria > Alphaproteobacteria > Magnetospirillum)
Genes are placed on KEGG's reference pathway by orthology. The organism may not use every step.

Genes:
polC_1 (MSR1_01840): DNA polymerase III PolC-type [K02342; EC 2.7.7.7]
polC_4 (MSR1_27230): DNA polymerase III PolC-type [K02342; EC 2.7.7.7]
polC_3 (MSR1_20740): DNA polymerase III PolC-type [K02342; EC 2.7.7.7]
dnaQ (MSR1_30350): DNA polymerase III subunit epsilon [K02342; EC 2.7.7.7]
polC_2 (MSR1_07180): DNA polymerase III PolC-type [K02342; EC 2.7.7.7]
dnaE1 (MSR1_11540): DNA polymerase III subunit alpha [K02337; EC 2.7.7.7]
dnaX_2 (MSR1_36710): DNA polymerase III subunit tau [K02343; EC 2.7.7.7]
dnaX_1 (MSR1_11380): DNA polymerase III subunit tau [K02341; EC 2.7.7.7]
MSR1_31800: DNA polymerase III subunit delta [K02340; EC 2.7.7.7]
MSR1_24150: DNA polymerase III subunit chi [K02339; EC 2.7.7.7]
dnaN (MSR1_00020): DNA polymerase III subunit beta [K02338; EC 2.7.7.7]
dnaC (MSR1_07530): Replicative DNA helicase [K02314; EC 5.6.2.3]
dnaG (MSR1_33260): DNA primase [K02316; EC 2.7.7.101]
ssb (MSR1_12610): Single-stranded DNA-binding protein [K03111]
rnhA (MSR1_34770): Ribonuclease HI [K03469; EC 3.1.26.4]
rnhB (MSR1_20900): Ribonuclease HII [K03470; EC 3.1.26.4]
polA (MSR1_28440): DNA polymerase I [K02335; EC 2.7.7.7]
ligA (MSR1_21750): DNA ligase [K01972; EC 6.5.1.2]

This pathway is DNA replication - Magnetospirillum gryphiswaldense MSR-1.
KEGG pathway mgry03030
Class: Genetic Information Processing > Replication and repair

A complex network of interacting proteins and enzymes is required for DNA replication. Generally, DNA replication follows a multistep enzymatic pathway. At the DNA replication fork, a DNA helicase (DnaB or MCM complex) precedes the DNA synthetic machinery and unwinds the duplex parental DNA in cooperation with the SSB or RPA. On the leading strand, replication occurs continuously in a 5 to 3 direction, whereas on the lagging strand, DNA replication occurs discontinuously by synthesis and joining of short Okazaki fragments. In prokaryotes, the leading strand replication apparatus consists of a DNA polymerase (pol III core), a sliding clamp (beta), and a clamp loader (gamma delta complex). The DNA primase (DnaG) is needed to form RNA primers. Normally, during replication of the lagging-strand DNA template, an RNA primer is removed either by an RNase H or by the 5 to 3 exonuclease activity of DNA pol I, and the DNA ligase joins the Okazaki fragments. In eukaryotes, three DNA polymerases (alpha, delta, and epsilon) have been identified. DNA primase forms a permanent complex with DNA polymerase alpha. PCNA and RFC function as a clamp and a clamp loader. FEN 1 and RNase H1 remove the RNA from the Okazaki fragments and DNA ligase I joins the DNA.
